Alkane degradation in Pseudomonas pohangensis

Class: Hydrocarbon metabolism. Proteins placed by automatic annotation (unreviewed entries).

Other members. Genes: SAMN05216296_3447 (A0A1H2I2T9)
